AGORA2 Spirosoma linguale DSM 74: Transport, periplasmatic
Organism: Spirosoma linguale DSM 74
210 reactions.

1. (S)-propane-1,2-diol diffusion extracellular to periplasm (12PPD_Stex)
   (S)-propane-1,2-diol [extracellular space] <-> (S)-propane-1,2-diol [periplasm]

2. S-Propane-1,2-diol facilitated transport, periplasmatic (12PPDtpp)
   (S)-propane-1,2-diol [periplasm] <-> (S)-propane-1,2-diol [cytosol]

3. meso-2,6-Diaminoheptanedioate diffusion extracellular to periplasm (26DAP_Mtex)
   meso-2,6-Diaminoheptanedioate [extracellular space] <-> meso-2,6-Diaminoheptanedioate [periplasm]

4. M-diaminopimelic acid ABC transport, periplasmatic (DAPabcpp)
   meso-2,6-Diaminoheptanedioate [periplasm] + ATP [cytosol] + H2O [cytosol] -> meso-2,6-Diaminoheptanedioate [cytosol] + ADP [cytosol] + H+ [cytosol] + phosphate [cytosol]

5. 2-Demethylmenaquinone 8 diffusion extracellular to periplasm (2DMMQ8tex)
   2-Demethylmenaquinone 8 [extracellular space] <-> 2-Demethylmenaquinone 8 [periplasm]

6. 2-Demethylmenaquinone 8 uptake via ABC transporter, periplasmatic (2DMMQ8abcpp)
   2-Demethylmenaquinone 8 [periplasm] + ATP [cytosol] + H2O [cytosol] -> 2-Demethylmenaquinone 8 [cytosol] + ADP [cytosol] + H+ [cytosol] + phosphate [cytosol]

7. 2-Hydroxyphenylacetate diffusion extracellular to periplasm (2HYOXPLACtex)
   2-Hydroxyphenylacetate [extracellular space] <-> 2-Hydroxyphenylacetate [periplasm]

8. 2-Hydroxyphenylacetate transport in via proton symport reversible, periplasmatic (2HYOXPLACt2rpp)
   2-Hydroxyphenylacetate [periplasm] + H+ [periplasm] <-> 2-Hydroxyphenylacetate [cytosol] + H+ [cytosol]

9. 3-methyl-2-oxopentanoate diffusion extracellular to periplasm (3MOPtex)
   3-methyl-2-oxopentanoate [extracellular space] <-> 3-methyl-2-oxopentanoate [periplasm]

10. 3-Methyl-2-oxopentanoate transport via proton symport reversible, periplasmatic (3MOPt2rpp)
   3-methyl-2-oxopentanoate [periplasm] + H+ [periplasm] <-> 3-methyl-2-oxopentanoate [cytosol] + H+ [cytosol]

11. 4-Aminobenzoate diffusion extracellular to periplasm (4ABZtex)
   4-Aminobenzoate [extracellular space] <-> 4-Aminobenzoate [periplasm]

12. 4-aminobenzoic acid transport via proton symport, periplasmatic (4ABZt2pp)
   4-Aminobenzoate [periplasm] + H+ [periplasm] -> 4-Aminobenzoate [cytosol] + H+ [cytosol]

13. Adenosine diffusion extracellular to periplasm (ADNtex)
   Adenosine [extracellular space] <-> Adenosine [periplasm]

14. Adenosine Transport Cnt3, periplasmatic (ADNCNT3tcpp)
   Adenosine [periplasm] + H+ [periplasm] <-> Adenosine [cytosol] + H+ [cytosol]

15. Arabinotriose diffusion extracellular to periplasm (ARABTTRtex)
   Arabinotriose [extracellular space] <-> Arabinotriose [periplasm]

16. L-arabinose diffusion extracellular to periplasm (ARAB_Ltex)
   L-arabinose [extracellular space] <-> L-arabinose [periplasm]

17. L-arabinose transport via ABC system, periplasmatic (ARBabcpp), EC 3.6.3.17
   L-arabinose [periplasm] + ATP [cytosol] + H2O [cytosol] -> ADP [cytosol] + L-arabinose [cytosol] + H+ [cytosol] + phosphate [cytosol]

18. Benzamide transport via proton symport, periplasm (BZAMt2rpp)
   Benzamide [periplasm] + H+ [periplasm] <-> Benzamide [cytosol] + H+ [cytosol]

19. beta-glucuronidase reaction product export Benzoate, periplasmatic (BZtepp)
   benzoate [cytosol] -> benzoate [periplasm]

20. benzoate diffusion extracellular to periplasm (BZtex)
   benzoate [extracellular space] <-> benzoate [periplasm]

21. calcium(2+) diffusion extracellular to periplasm (CA2tex), EC 3.6.3.8
   calcium(2+) [extracellular space] <-> calcium(2+) [periplasm]

22. Calcium transport via proton antiport, irreversible, periplasmatic (CAt4ipp)
   calcium(2+) [periplasm] + H+ [cytosol] -> calcium(2+) [cytosol] + H+ [periplasm]

23. cadmium transport out via ABC system, periplasmatic (CD2abc1pp)
   ATP [cytosol] + Cadmium [cytosol] + H2O [cytosol] -> ADP [cytosol] + Cadmium [periplasm] + H+ [cytosol] + phosphate [cytosol]

24. cadmium transport out via antiport, reversible, periplasmatic (CD2t6rpp)
   Cadmium [cytosol] + H+ [periplasm] + potassium [periplasm] <-> Cadmium [periplasm] + H+ [cytosol] + potassium [cytosol]

25. Cadmium diffusion extracellular to periplasm (CD2tex)
   Cadmium [extracellular space] <-> Cadmium [periplasm]

26. potassium transport via uniport reversible (facilitated diffusion), periplasmatic (Kt1rpp)
   potassium [periplasm] <-> potassium [cytosol]

27. ZN2t4, periplasmatic (ZN2t4pp)
   H+ [periplasm] + potassium [periplasm] + Zinc [cytosol] <-> H+ [cytosol] + potassium [cytosol] + Zinc [periplasm]

28. Zinc diffusion extracellular to periplasm (ZN2tex)
   Zinc [extracellular space] <-> Zinc [periplasm]

29. cellobiose diffusion extracellular to periplasm (CELLBtex)
   cellobiose [extracellular space] <-> cellobiose [periplasm]

30. Cellobiose transport via ATP transporter, periplasmatic (CELLBabcpp)
   ATP [cytosol] + cellobiose [periplasm] + H2O [cytosol] -> ADP [cytosol] + cellobiose [cytosol] + H+ [cytosol] + phosphate [cytosol]

31. L-cysteinylglycine diffusion extracellular to periplasm (CGLYtex)
   L-cysteinylglycine [extracellular space] <-> L-cysteinylglycine [periplasm]

32. Cys-Gly Transport in via Proton Symport, periplasmatic (CGLYt3_2_pp)
   L-cysteinylglycine [periplasm] + 2 H+ [periplasm] -> L-cysteinylglycine [cytosol] + 2 H+ [cytosol]

33. Chloride diffusion extracellular to periplasm (CLtex)
   Chloride [extracellular space] <-> Chloride [periplasm]

34. Major Facilitator(MFS) TCDB:2.A.1.14.6, periplasmatic (r2137pp)
   Chloride [periplasm] <-> Chloride [cytosol]

35. carbon dioxide diffusion extracellular to periplasm (CO2tex)
   CO2 [extracellular space] <-> CO2 [periplasm]

36. CO2 Transporter via Diffusion, periplasmatic (CO2tpp)
   CO2 [periplasm] <-> CO2 [cytosol]

37. Co2+ diffusion extracellular to periplasm (COBALT2tex)
   Co2+ [extracellular space] <-> Co2+ [periplasm]

38. cobalt transport in/out via permease (no H+), periplasmatic (COBALTt5pp)
   Co2+ [cytosol] <-> Co2+ [periplasm]

39. chromate transport out via proton antiport, periplasmatic (CRO4t3pp)
   chromate [cytosol] + H+ [periplasm] <-> chromate [periplasm] + H+ [cytosol]

40. chromate diffusion extracellular to periplasm (CRO4tex)
   chromate [extracellular space] <-> chromate [periplasm]

41. Cu2+ diffusion extracellular to periplasm (CU2tex)
   Cu2+ [extracellular space] <-> Cu2+ [periplasm]

42. Copper transport via ABC system, periplasmatic (Cuabcpp)
   ATP [cytosol] + Cu2+ [periplasm] + H2O [cytosol] -> ADP [cytosol] + Cu2+ [cytosol] + H+ [cytosol] + phosphate [cytosol]

43. Copper export via ATPase, periplasmatic (Cut1pp)
   ATP [cytosol] + Cu2+ [cytosol] + H2O [cytosol] -> ADP [cytosol] + Cu2+ [periplasm] + H+ [cytosol] + phosphate [cytosol]

44. Cytidine diffusion extracellular to periplasm (CYTDtex)
   Cytidine [extracellular space] <-> Cytidine [periplasm]

45. Cytidine Transport in via Proton Symport, Reversible, periplasmatic (CYTDt2rpp)
   Cytidine [periplasm] + H+ [periplasm] <-> Cytidine [cytosol] + H+ [cytosol]

46. 2-deoxyadenosine diffusion extracellular to periplasm (DAD_2tex)
   2-deoxyadenosine [extracellular space] <-> 2-deoxyadenosine [periplasm]

47. deoxyadenosine transport in via proton symport reversible, periplasmatic (DADNt2rpp)
   2-deoxyadenosine [periplasm] + H+ [periplasm] <-> 2-deoxyadenosine [cytosol] + H+ [cytosol]

48. Deoxycytidine diffusion extracellular to periplasm (DCYTtex)
   Deoxycytidine [extracellular space] <-> Deoxycytidine [periplasm]

49. deoxycytidine transport in via proton symport reversible, periplasmatic (DCYTt2rpp)
   Deoxycytidine [periplasm] + H+ [periplasm] <-> Deoxycytidine [cytosol] + H+ [cytosol]

50. laurate diffusion extracellular to periplasm (DDCAtex)
   laurate [extracellular space] <-> laurate [periplasm]

51. Fatty acid (dodecanoate) transport via facilitated irreversible diffusion, periplasmatic (DDCAtpp)
   laurate [periplasm] <-> laurate [cytosol]

52. Dextrin diffusion extracellular to periplasm (DEXTRINtex)
   Dextrin [extracellular space] <-> Dextrin [periplasm]

53. Dextrin uptake via ABC transporter, periplasmatic (DEXTRINabcpp)
   ATP [cytosol] + Dextrin [periplasm] + H2O [cytosol] -> ADP [cytosol] + Dextrin [cytosol] + H+ [cytosol] + phosphate [cytosol]

54. Deoxyguanosine diffusion extracellular to periplasm (DGSNtex)
   Deoxyguanosine [extracellular space] <-> Deoxyguanosine [periplasm]

55. deoxyguanosine transport in via proton symport, periplasmatic (DGSNt2pp)
   Deoxyguanosine [periplasm] + H+ [periplasm] -> Deoxyguanosine [cytosol] + H+ [cytosol]

56. Deoxyinosine diffusion extracellular to periplasm (DINtex)
   Deoxyinosine [extracellular space] <-> Deoxyinosine [periplasm]

57. deoxyinosine transport in via proton symport, periplasmatic (DINSt2pp)
   Deoxyinosine [periplasm] + H+ [periplasm] -> Deoxyinosine [cytosol] + H+ [cytosol]

58. Deoxyuridine diffusion extracellular to periplasm (DURItex)
   Deoxyuridine [extracellular space] <-> Deoxyuridine [periplasm]

59. deoxyuridine transport in via proton symport, periplasmatic (DURIt2pp)
   Deoxyuridine [periplasm] + H+ [periplasm] -> Deoxyuridine [cytosol] + H+ [cytosol]

60. etha[c] diffusion extracellular to periplasm (ETHAtex)
   Ethanolamine [extracellular space] <-> Ethanolamine [periplasm]

61. Ethanolamine transport in via proton symport, periplasmatic (ETHAt2pp)
   Ethanolamine [periplasm] + H+ [periplasm] -> Ethanolamine [cytosol] + H+ [cytosol]

62. Fe2+ diffusion extracellular to periplasm (FE2tex)
   Fe2+ [extracellular space] <-> Fe2+ [periplasm]

63. iron (II) transport via ABC system, periplasmatic (FE2abcpp)
   ATP [cytosol] + Fe2+ [periplasm] + H2O [cytosol] -> ADP [cytosol] + Fe2+ [cytosol] + H+ [cytosol] + phosphate [cytosol]

64. Fe3+ diffusion extracellular to periplasm (FE3tex)
   Fe3+ [extracellular space] <-> Fe3+ [periplasm]

65. iron (III) transport via ABC system, periplasmatic (FE3abcpp), EC 3.6.3.30
   ATP [cytosol] + Fe3+ [periplasm] + H2O [cytosol] -> ADP [cytosol] + Fe3+ [cytosol] + H+ [cytosol] + phosphate [cytosol]

66. D-Fructose diffusion extracellular to periplasm (FRUtex)
   D-Fructose [extracellular space] <-> D-Fructose [periplasm]

67. D-fructose transport in via proton symport reversible, periplasmatic (FRUt2rpp)
   D-Fructose [periplasm] + H+ [periplasm] <-> D-Fructose [cytosol] + H+ [cytosol]

68. D-Galactonate diffusion extracellular to periplasm (GALCTN_Dtex)
   D-Galactonate [extracellular space] <-> D-Galactonate [periplasm]

69. D-galactonate transport via proton symport, reversible, periplasmatic (GALCTNt2rpp)
   D-Galactonate [periplasm] + H+ [periplasm] <-> D-Galactonate [cytosol] + H+ [cytosol]

70. galacturonate transport in via proton symport, periplasmatic (GALURt2rpp)
   D-Galacturonate [cytosol] + H+ [cytosol] <-> D-Galacturonate [periplasm] + H+ [periplasm]

71. D-Galacturonate diffusion extracellular to periplasm (GALURtex)
   D-Galacturonate [extracellular space] <-> D-Galacturonate [periplasm]

72. D-Galactose diffusion extracellular to periplasm (GALtex)
   D-Galactose [extracellular space] <-> D-Galactose [periplasm]

73. D-galactose transport via ABC system, periplasmatic (GALabcpp), EC 3.6.3.17
   ATP [cytosol] + D-Galactose [periplasm] + H2O [cytosol] -> ADP [cytosol] + D-Galactose [cytosol] + H+ [cytosol] + phosphate [cytosol]

74. Galactose Transport (Uniport), periplasmatic (GALt1rpp)
   D-Galactose [periplasm] <-> D-Galactose [cytosol]

75. glycolaldehyde diffusion extracellular to periplasm (GCALDtex)
   glycolaldehyde [extracellular space] <-> glycolaldehyde [periplasm]

76. Glycoaldehydye reversible transport, periplasmatic (GCALDtpp)
   glycolaldehyde [periplasm] <-> glycolaldehyde [cytosol]

77. D-gluconate diffusion extracellular to periplasm (GLCNtex)
   D-gluconate [extracellular space] <-> D-gluconate [periplasm]

78. D-gluconate transport via proton symport, reversible, periplasmatic (GLCNt2rpp)
   D-gluconate [periplasm] + H+ [periplasm] <-> D-gluconate [cytosol] + H+ [cytosol]

79. D-glucuronate diffusion extracellular to periplasm (GLCURtex)
   D-glucuronate [extracellular space] <-> D-glucuronate [periplasm]

80. glucuronate transport in via proton symport, periplasmatic (GLCURt2rpp)
   D-glucuronate [periplasm] + H+ [periplasm] <-> D-glucuronate [cytosol] + H+ [cytosol]

81. D-glucose diffusion extracellular to periplasm (GLC_Dtex)
   D-glucose [extracellular space] <-> D-glucose [periplasm]

82. D-glucose transport via ABC system, periplasmatic (GLCabcpp), EC 3.6.3.17
   ATP [cytosol] + D-glucose [periplasm] + H2O [cytosol] -> ADP [cytosol] + D-glucose [cytosol] + H+ [cytosol] + phosphate [cytosol]

83. L-glutamate diffusion extracellular to periplasm (GLU_Ltex)
   L-glutamate [extracellular space] <-> L-glutamate [periplasm]

84. Major Facilitator (Mfs) Tcdb:2.A.18.6.3, periplasmatic (r1144pp)
   L-glutamate [periplasm] + Sodium [periplasm] -> L-glutamate [cytosol] + Sodium [cytosol]

85. Glycerol diffusion extracellular to periplasm (GLYCtex)
   Glycerol [extracellular space] <-> Glycerol [periplasm]

86. Glycerol Transport via Channel, periplasmatic (GLYCtpp)
   Glycerol [cytosol] <-> Glycerol [periplasm]

87. Guanine diffusion extracellular to periplasm (GUAtex)
   Guanine [extracellular space] <-> Guanine [periplasm]

88. guanine transport in via proton symport, periplasmatic (GUAt2pp)
   Guanine [periplasm] + H+ [periplasm] -> Guanine [cytosol] + H+ [cytosol]

89. Water diffusion extracellular to periplasm (H2Otex)
   H2O [extracellular space] <-> H2O [periplasm]

90. H2O Transport via Diffusion, periplasmatic (H2Otpp)
   H2O [periplasm] <-> H2O [cytosol]

91. Hydrogen sulfide diffusion extracellular to periplasm (H2Stex)
   Hydrogen sulfide [extracellular space] <-> Hydrogen sulfide [periplasm]

92. h2s transport (diffusion), periplasmatic (H2Stpp)
   Hydrogen sulfide [periplasm] <-> Hydrogen sulfide [cytosol]

93. Malonate diffusion extracellular to periplasm (HC00319tex)
   Malonate [extracellular space] <-> Malonate [periplasm]

94. Transport of malonate [extraorganism-cytosol](secondary symport), periplasmatic (MALNtpp)
   Malonate [periplasm] + Sodium [periplasm] <-> Malonate [cytosol] + Sodium [cytosol]

95. Mercury (Hg+2) ABC transporter, periplasmatic (HG2abcpp)
   ATP [cytosol] + H2O [cytosol] + Hg2+ [cytosol] -> ADP [cytosol] + H+ [cytosol] + Hg2+ [periplasm] + phosphate [cytosol]

96. Hg2+ diffusion extracellular to periplasm (HG2tex)
   Hg2+ [extracellular space] <-> Hg2+ [periplasm]

97. Hypoxanthine diffusion extracellular to periplasm (HXANtex)
   Hypoxanthine [extracellular space] <-> Hypoxanthine [periplasm]

98. Hypoxanthine transport irreversible, periplasmatic (HYXNtipp)
   Hypoxanthine [periplasm] -> Hypoxanthine [cytosol]

99. proton diffusion extracellular to periplasm (Htex)
   H+ [extracellular space] <-> H+ [periplasm]

100. Isochorismate diffusion extracellular to periplasm (ICHORtex)
   Isochorismate [extracellular space] <-> Isochorismate [periplasm]

101. Transport of Isochorismate, hypothetical reaction, periplasmatic (tICHORpp)
   Isochorismate [periplasm] <-> Isochorismate [cytosol]

102. Indole diffusion extracellular to periplasm (INDOLEtex)
   Indole [extracellular space] <-> Indole [periplasm]

103. Indole transport via proton symport, reversible, periplasmatic (INDOLEt2rpp)
   H+ [periplasm] + Indole [periplasm] <-> H+ [cytosol] + Indole [cytosol]

104. Inosine diffusion extracellular to periplasm (INStex)
   Inosine [extracellular space] <-> Inosine [periplasm]

105. Inosine Transport in via Proton Symport, Reversible, periplasmatic (INSt2pp)
   H+ [periplasm] + Inosine [periplasm] <-> H+ [cytosol] + Inosine [cytosol]

106. Chicory inulin, 30 monosaccharide units (29 fru, 1 glc) on average diffusion extracellular to periplasm (INULINtex)
   Chicory inulin [extracellular space] <-> Chicory inulin [periplasm]

107. Inulin import through ABC transport system, periplasmatic (INULINabcpp)
   ATP [cytosol] + H2O [cytosol] + Chicory inulin [periplasm] -> ADP [cytosol] + H+ [cytosol] + Chicory inulin [cytosol] + phosphate [cytosol]

108. potassium diffusion extracellular to periplasm (Ktex)
   potassium [extracellular space] <-> potassium [periplasm]

109. Lactulose diffusion extracellular to periplasm (LACTLtex)
   Lactulose [extracellular space] <-> Lactulose [periplasm]

110. Lactulose transport via proton symport, periplasmatic (LACTLtpp)
   H+ [periplasm] + Lactulose [periplasm] <-> H+ [cytosol] + Lactulose [cytosol]

111. D-lactate diffusion extracellular to periplasm (LAC_Dtex)
   D-lactate [extracellular space] <-> D-lactate [periplasm]

112. D-Lactate Transport via Proton Symport, periplasmatic (D_LACt2pp)
   H+ [periplasm] + D-lactate [periplasm] <-> H+ [cytosol] + D-lactate [cytosol]

113. L-lactate diffusion extracellular to periplasm (LAC_Ltex)
   L-lactate [extracellular space] <-> L-lactate [periplasm]

114. L-Lactate Reversible Transport via Proton Symport, periplasmatic (L_LACt2rpp)
   H+ [periplasm] + L-lactate [periplasm] <-> H+ [cytosol] + L-lactate [cytosol]

115. Lactose diffusion extracellular to periplasm (LCTStex)
   Lactose [extracellular space] <-> Lactose [periplasm]

116. lactose transport via ABC system (import), periplasmatic (LCTSabcpp)
   ATP [cytosol] + H2O [cytosol] + Lactose [periplasm] -> ADP [cytosol] + H+ [cytosol] + Lactose [cytosol] + phosphate [cytosol]

117. L-kynurenine diffusion extracellular to periplasm (LKYNRtex)
   L-kynurenine [extracellular space] <-> L-kynurenine [periplasm]

118. L-kynurenine transport in via proton symport reversible, periplasmatic (LKYNRt2rpp)
   L-kynurenine [periplasm] + H+ [periplasm] <-> L-kynurenine [cytosol] + H+ [cytosol]

119. Maltose diffusion extracellular to periplasm (MALTtex)
   Maltose [extracellular space] <-> Maltose [periplasm]

120. maltose transport via ABC system, periplasmatic (MALTabcpp), EC 3.6.3.19
   ATP [cytosol] + H2O [cytosol] + Maltose [periplasm] -> ADP [cytosol] + H+ [cytosol] + Maltose [cytosol] + phosphate [cytosol]

121. mannotriose (beta-1,4) diffusion extracellular to periplasm (MANTRtex)
   mannotriose (beta-1,4) [extracellular space] <-> mannotriose (beta-1,4) [periplasm]

122. mannotriose transport via ABC transporter, periplasmatic (MANTRabcpp)
   ATP [cytosol] + H2O [cytosol] + mannotriose (beta-1,4) [periplasm] -> ADP [cytosol] + H+ [cytosol] + mannotriose (beta-1,4) [cytosol] + phosphate [cytosol]

123. D-Mannose diffusion extracellular to periplasm (MANtex)
   D-Mannose [extracellular space] <-> D-Mannose [periplasm]

124. mannose transport via ABC transporter, periplasmatic (MANabcpp)
   ATP [cytosol] + H2O [cytosol] + D-Mannose [periplasm] -> ADP [cytosol] + H+ [cytosol] + D-Mannose [cytosol] + phosphate [cytosol]

125. Melibiose diffusion extracellular to periplasm (MELIBtex)
   Melibiose [extracellular space] <-> Melibiose [periplasm]

126. melibiose transport via ABC system (import), periplasmatic (MELIBabcpp)
   ATP [cytosol] + H2O [cytosol] + Melibiose [periplasm] -> ADP [cytosol] + H+ [cytosol] + Melibiose [cytosol] + phosphate [cytosol]

127. methanol diffusion extracellular to periplasm (MEOHtex)
   methanol [extracellular space] <-> methanol [periplasm]

128. Methanol Diffusion, periplasmatic (MEOHt2pp)
   methanol [periplasm] <-> methanol [cytosol]

129. magnesium diffusion extracellular to periplasm (MG2tex)
   magnesium [extracellular space] <-> magnesium [periplasm]

130. magnesium transport via ABC system, periplasmatic (MG2abcpp)
   ATP [cytosol] + H2O [cytosol] + magnesium [periplasm] -> ADP [cytosol] + H+ [cytosol] + magnesium [cytosol] + phosphate [cytosol]

131. magnesium transport in/out via permease (no H+), periplasmatic (MGt5pp)
   magnesium [cytosol] <-> magnesium [periplasm]

132. Menaquinone Secretion/ Uptake (Menaquinone 8), periplasmatic (MK8tpp)
   Menaquinone 8 [cytosol] <-> Menaquinone 8 [periplasm]

133. Menaquinone 8 diffusion extracellular to periplasm (MQN8tex)
   Menaquinone 8 [extracellular space] <-> Menaquinone 8 [periplasm]

134. Mn2+ diffusion extracellular to periplasm (MN2tex)
   Mn2+ [extracellular space] <-> Mn2+ [periplasm]

135. manganese transport in via proton symport, periplasmatic (MNt2pp)
   H+ [periplasm] + Mn2+ [periplasm] -> H+ [cytosol] + Mn2+ [cytosol]

136. Sodium diffusion extracellular to periplasm (NA1tex)
   Sodium [extracellular space] <-> Sodium [periplasm]

137. Sodium Proton Antiporter (H:Na Is 1:1), periplasmatic (NAt3_1pp)
   H+ [periplasm] + Sodium [cytosol] <-> H+ [cytosol] + Sodium [periplasm]

138. Transport of Ammonium ion, periplasmatic (NH4tbpp)
   Ammonium [periplasm] <-> Ammonium [cytosol]

139. Ammonium diffusion extracellular to periplasm (NH4tex)
   Ammonium [extracellular space] <-> Ammonium [periplasm]

140. NMN diffusion extracellular to periplasm (NMNtex)
   NMN [extracellular space] <-> NMN [periplasm]

141. NMN permease, periplasmatic (NMNPpp)
   NMN [periplasm] -> NMN [cytosol]

142. Nitrite diffusion extracellular to periplasm (NO2tex)
   Nitrite [extracellular space] <-> Nitrite [periplasm]

143. Nitrate diffusion extracellular to periplasm (NO3tex)
   Nitrate [extracellular space] <-> Nitrate [periplasm]

144. nitrate transport in via proton symport, periplasmatic (NO3t2pp)
   H+ [periplasm] + Nitrate [periplasm] -> H+ [cytosol] + Nitrate [cytosol]

145. nitrate transport in via nitrite antiport, periplasmatic (NO3t7pp)
   Nitrite [cytosol] + Nitrate [periplasm] -> Nitrite [periplasm] + Nitrate [cytosol]

146. O2 diffusion extracellular to periplasm (O2tex)
   O2 [extracellular space] <-> O2 [periplasm]

147. O2 Transport (Diffusion), periplasmatic (O2tpp)
   O2 [periplasm] <-> O2 [cytosol]

148. octadecanoate (n-C18:0) diffusion extracellular to periplasm (OCDCAtex)
   octadecanoate (n-C18:0) [extracellular space] <-> octadecanoate (n-C18:0) [periplasm]

149. Fatty Acid Transport via Diffusion, periplasmatic (OCDCAtrpp)
   octadecanoate (n-C18:0) [periplasm] <-> octadecanoate (n-C18:0) [cytosol]

150. Lead diffusion extracellular to periplasm (PBtex)
   Lead [extracellular space] <-> Lead [periplasm]

151. Lead (Pb+2) ABC transporter, periplasmatic (PBtpp)
   ATP [cytosol] + H2O [cytosol] + Lead [cytosol] -> ADP [cytosol] + H+ [cytosol] + Lead [periplasm] + phosphate [cytosol]

152. p-Cresol diffusion extracellular to periplasm (PCRESOLtex)
   p-Cresol [extracellular space] <-> p-Cresol [periplasm]

153. p-cresol transport via proton symport, periplasmatic (PCRESOLt2rpp)
   H+ [periplasm] + p-Cresol [periplasm] <-> H+ [cytosol] + p-Cresol [cytosol]

154. Protoheme diffusion extracellular to periplasm (PHEMEtex)
   Protoheme [extracellular space] <-> Protoheme [periplasm]

155. Heme transport via ABC system, periplasmatic (HEMEtipp)
   ATP [cytosol] + H2O [cytosol] + Protoheme [periplasm] -> ADP [cytosol] + H+ [cytosol] + Protoheme [cytosol] + phosphate [cytosol]

156. L-phenylalanine diffusion extracellular to periplasm (PHE_Ltex)
   L-phenylalanine [extracellular space] <-> L-phenylalanine [periplasm]

157. Pimelate diffusion extracellular to periplasm (PIMEtex)
   Pimelate [extracellular space] <-> Pimelate [periplasm]

158. pimelate transport via diffusion, reversible, periplasmatic (PIMEtrpp)
   Pimelate [periplasm] <-> Pimelate [cytosol]

159. Transport of Orthophosphate, periplasmatic (PIt6bpp)
   H+ [periplasm] + phosphate [periplasm] <-> H+ [cytosol] + phosphate [cytosol]

160. hydrogenphosphate diffusion extracellular to periplasm (PItex)
   phosphate [extracellular space] <-> phosphate [periplasm]

161. Diphosphate export via proton symport, periplasmatic (PPIt2epp)
   H+ [cytosol] + Diphosphate [cytosol] -> H+ [periplasm] + Diphosphate [periplasm]

162. Diphosphate diffusion extracellular to periplasm (PPItex)
   Diphosphate [extracellular space] <-> Diphosphate [periplasm]

163. Pyridoxamine diffusion extracellular to periplasm (PYDAMtex)
   Pyridoxamine [extracellular space] <-> Pyridoxamine [periplasm]

164. Pyridoxamine transport via ECF transporter, periplasmatic (PYDAMabcpp)
   ATP [cytosol] + H2O [cytosol] + Pyridoxamine [periplasm] -> ADP [cytosol] + H+ [cytosol] + phosphate [cytosol] + Pyridoxamine [cytosol]

165. Pyridoxine diffusion extracellular to periplasm (PYDXNtex)
   Pyridoxine [extracellular space] <-> Pyridoxine [periplasm]

166. Pyridoxine transport via ECF transporter, periplasmatic (PYDXNabcpp)
   ATP [cytosol] + H2O [cytosol] + Pyridoxine [periplasm] -> ADP [cytosol] + H+ [cytosol] + phosphate [cytosol] + Pyridoxine [cytosol]

167. Pyridoxal diffusion extracellular to periplasm (PYDXtex)
   Pyridoxal [extracellular space] <-> Pyridoxal [periplasm]

168. Pyridoxal transport via ECF transporter, periplasmatic (PYDXabcpp)
   ATP [cytosol] + H2O [cytosol] + Pyridoxal [periplasm] -> ADP [cytosol] + H+ [cytosol] + phosphate [cytosol] + Pyridoxal [cytosol]

169. Ubiquinone-8 uptake via ABC transporter, periplasmatic (Q8abcpp)
   ATP [cytosol] + H2O [cytosol] + Ubiquinone-8 [periplasm] -> ADP [cytosol] + H+ [cytosol] + phosphate [cytosol] + Ubiquinone-8 [cytosol]

170. Ubiquinone-8 diffusion extracellular to periplasm (Q8tex)
   Ubiquinone-8 [extracellular space] <-> Ubiquinone-8 [periplasm]

171. Raffinose diffusion extracellular to periplasm (RAFFINtex)
   Raffinose [extracellular space] <-> Raffinose [periplasm]

172. raffinose transport via ABC system (import), periplasmatic (RAFFabcpp)
   ATP [cytosol] + H2O [cytosol] + Raffinose [periplasm] -> ADP [cytosol] + H+ [cytosol] + phosphate [cytosol] + Raffinose [cytosol]

173. D-ribose diffusion extracellular to periplasm (RIB_Dtex)
   D-ribose [extracellular space] <-> D-ribose [periplasm]

174. D-ribose transport via ABC system, periplasmatic (RIBabcpp), EC 3.6.3.17
   ATP [cytosol] + H2O [cytosol] + D-ribose [periplasm] -> ADP [cytosol] + H+ [cytosol] + phosphate [cytosol] + D-ribose [cytosol]

175. L-Rhamnose diffusion extracellular to periplasm (RMNtex)
   L-Rhamnose [extracellular space] <-> L-Rhamnose [periplasm]

176. L-rhamnose transport via proton symport, periplasmatic (RMNt2pp)
   H+ [periplasm] + L-Rhamnose [periplasm] <-> H+ [cytosol] + L-Rhamnose [cytosol]

177. Salicin diffusion extracellular to periplasm (SALCNtex)
   Salicin [extracellular space] <-> Salicin [periplasm]

178. salicin transport via PEP:Pyr PTS, periplasmatic (SALCptspp)
   Phosphoenolpyruvate [cytosol] + Salicin [periplasm] -> Pyruvate [cytosol] + Salicin 6-phosphate [cytosol]

179. Siroheme diffusion extracellular to periplasm (SHEMEtex)
   Siroheme [extracellular space] <-> Siroheme [periplasm]

180. Siroheme transport via ABC system, periplasmatic (SHEMEabcpp)
   ATP [cytosol] + H2O [cytosol] + Siroheme [periplasm] -> ADP [cytosol] + H+ [cytosol] + phosphate [cytosol] + Siroheme [cytosol]

181. sulfate diffusion extracellular to periplasm (SO4tex)
   sulfate [extracellular space] <-> sulfate [periplasm]

182. sulfate transport in via proton symport, periplasmatic (SO4t2pp)
   H+ [periplasm] + sulfate [periplasm] <-> H+ [cytosol] + sulfate [cytosol]

183. Spermidine diffusion extracellular to periplasm (SPMDtex)
   Spermidine [extracellular space] <-> Spermidine [periplasm]

184. spermidine transport via ABC system, periplasmatic (SPMDabcpp), EC 3.6.3.31
   ATP [cytosol] + H2O [cytosol] + Spermidine [periplasm] -> ADP [cytosol] + H+ [cytosol] + phosphate [cytosol] + Spermidine [cytosol]

185. starch, structure 1 (1,6-{7[1,4-Glc], 4[1,4-Glc]}) diffusion extracellular to periplasm (STRCH1tex)
   starch, structure 1 (1,6-{7[1,4-Glc], 4[1,4-Glc]}) [extracellular space] <-> starch, structure 1 (1,6-{7[1,4-Glc], 4[1,4-Glc]}) [periplasm]

186. starch, structure 2 (1,6-{2[1,4-Glc], [1,4-Glc]}) diffusion extracellular to periplasm (STRCH2tex)
   starch, structure 2 (1,6-{2[1,4-Glc], [1,4-Glc]}) [extracellular space] <-> starch, structure 2 (1,6-{2[1,4-Glc], [1,4-Glc]}) [periplasm]

187. Stachyose diffusion extracellular to periplasm (STYStex)
   Stachyose [extracellular space] <-> Stachyose [periplasm]

188. stachyose transport via ABC system (import), periplasmatic (STYSabcpp)
   ATP [cytosol] + H2O [cytosol] + Stachyose [periplasm] -> ADP [cytosol] + H+ [cytosol] + phosphate [cytosol] + Stachyose [cytosol]

189. Succinate diffusion extracellular to periplasm (SUCCtex)
   Succinate [extracellular space] <-> Succinate [periplasm]

190. succinate transport via proton symport, periplasmatic (SUCCt2rpp)
   H+ [periplasm] + Succinate [periplasm] <-> H+ [cytosol] + Succinate [cytosol]

191. Sucrose diffusion extracellular to periplasm (SUCRtex)
   Sucrose [extracellular space] <-> Sucrose [periplasm]

192. sucrose transport in via proton symport, periplasmatic (SUCRt2pp)
   H+ [periplasm] + Sucrose [periplasm] -> H+ [cytosol] + Sucrose [cytosol]

193. Thiamin diffusion extracellular to periplasm (THMtex)
   Thiamin [extracellular space] <-> Thiamin [periplasm]

194. thiamine transport via ABC system, periplasmatic (THMabcpp)
   ATP [cytosol] + H2O [cytosol] + Thiamin [periplasm] -> ADP [cytosol] + H+ [cytosol] + phosphate [cytosol] + Thiamin [cytosol]

195. Thymidine diffusion extracellular to periplasm (THYMDtex)
   Thymidine [extracellular space] <-> Thymidine [periplasm]

196. Thymidine Transport in via Proton Symport Reversible, periplasmatic (THMDt2rpp)
   H+ [periplasm] + Thymidine [periplasm] <-> H+ [cytosol] + Thymidine [cytosol]

197. Trehalose diffusion extracellular to periplasm (TREtex)
   Trehalose [extracellular space] <-> Trehalose [periplasm]

198. trehalose  transport via ABC system, periplasmatic (TREabcpp)
   ATP [cytosol] + H2O [cytosol] + Trehalose [periplasm] -> ADP [cytosol] + H+ [cytosol] + phosphate [cytosol] + Trehalose [cytosol]

199. Tryptamine transport out via proton symport, periplasmatic (TRYPTAt2pp)
   H+ [cytosol] + Tryptamine [cytosol] -> H+ [periplasm] + Tryptamine [periplasm]

200. Tryptamine diffusion extracellular to periplasm (TRYPTAtex)
   Tryptamine [extracellular space] <-> Tryptamine [periplasm]

201. thiosulfate(2-) diffusion extracellular to periplasm (TSULtex)
   thiosulfate(2-) [extracellular space] <-> thiosulfate(2-) [periplasm]

202. thiosulfate transport via ABC system, periplasmatic (TSULabcpp), EC 3.6.3.25
   ATP [cytosol] + H2O [cytosol] + thiosulfate(2-) [periplasm] -> ADP [cytosol] + H+ [cytosol] + phosphate [cytosol] + thiosulfate(2-) [cytosol]

203. tetradecanoate (n-C14:0) diffusion extracellular to periplasm (TTDCAtex)
   tetradecanoate (n-C14:0) [extracellular space] <-> tetradecanoate (n-C14:0) [periplasm]

204. Tetradecanoate (Transport), periplasmatic (TTDCAtrpp)
   tetradecanoate (n-C14:0) [periplasm] <-> tetradecanoate (n-C14:0) [cytosol]

205. uracil diffusion extracellular to periplasm (URAtex)
   uracil [extracellular space] <-> uracil [periplasm]

206. uracil transport in via proton symport, periplasmatic (URAt2pp)
   H+ [periplasm] + uracil [periplasm] -> H+ [cytosol] + uracil [cytosol]

207. Uridine diffusion extracellular to periplasm (URItex)
   Uridine [extracellular space] <-> Uridine [periplasm]

208. Uridine Transport in via Proton Symport Reversible, periplasmatic (URIt2rpp)
   H+ [periplasm] + Uridine [periplasm] <-> H+ [cytosol] + Uridine [cytosol]

209. aldehydo-D-xylose diffusion extracellular to periplasm (XYL_Dtex)
   aldehydo-D-xylose [extracellular space] <-> aldehydo-D-xylose [periplasm]

210. D-xylose transport via ABC system, periplasmatic (XYLabcpp)
   ATP [cytosol] + H2O [cytosol] + aldehydo-D-xylose [periplasm] -> ADP [cytosol] + H+ [cytosol] + phosphate [cytosol] + aldehydo-D-xylose [cytosol]